A KEGG organism pathway
Organism: Panthera leo (lion) (Eukaryotes > Animals > Mammals > Carnivora)
Derived from the reference map by orthology, which does not show that the pathway is active here.

Genes:
NEU1 (122219711): sialidase-1 [K01186; EC 3.2.1.18]
MAN2C1 (122221774): alpha-mannosidase [K01191; EC 3.2.1.24]
MANBA (122218002): beta-mannosidase [K01192; EC 3.2.1.25]
GBA1 (122212312): glucosylceramidase [K01201; EC 3.2.1.45]
FUCA2 (122220450): alpha-L-fucosidase [K01206; EC 3.2.1.51]
FUCA1 (122227676): alpha-L-fucosidase [K01206; EC 3.2.1.51]
ENGASE (122206981): mannosyl-glycoprotein endo-beta-N-acetylglucosaminidase [K01227; EC 3.2.1.96]
AGA (122217349): N4-(beta-N-acetylglucosaminyl)-L-asparaginase [K01444; EC 3.5.1.26]
GLB1 (122198838): beta-galactosidase [K12309; EC 3.2.1.23]
MAN2B1 (122213998): lysosomal alpha-mannosidase [K12311; EC 3.2.1.24]
MAN2B2 (122218544): epididymis-specific alpha-mannosidase [K12312; EC 3.2.1.24]
NEU3 (122199918): sialidase-2/3/4 [K12357; EC 3.2.1.18]
NEU4 (122226911): sialidase-2/3/4 [K12357; EC 3.2.1.18]
NEU2 (122228383): sialidase-2/3/4 [K12357; EC 3.2.1.18]
HEXA (122221829): hexosaminidase [K12373; EC 3.2.1.52]
HEXB (122230172): hexosaminidase [K12373; EC 3.2.1.52]
HEXD (122206441): hexosaminidase [K14459; EC 3.2.1.52]
GBA2 (122204979): non-lysosomal glucosylceramidase [K17108; EC 3.2.1.45]

This pathway is Other glycan degradation - Panthera leo (lion).
KEGG pathway plez00511
Class: Metabolism > Glycan biosynthesis and metabolism
